Protein homeostasis > ubiquitin-proteasome system > membrane-associated protein degradation > CDC48-NPL4-UFD1 chaperone complex > component NPL4
Phyllostachys edulis, MapMan bin assignment (PLAZA 5.0)

Identifier: 19.2.4.1.3
Parent bin: Protein homeostasis > ubiquitin-proteasome system > membrane-associated protein degradation > CDC48-NPL4-UFD1 chaperone complex

Genes assigned to this bin (2):
- PH02Gene19048
- PH02Gene29704
